Organism: Lepeophtheirus salmonis. Proteins placed by automatic annotation (unreviewed entries).

Sub-pathway: (S)-3-hydroxy-3-methylglutaryl-CoA from 3-isovaleryl-CoA
Step 1 of 3: isovaleryl-CoA dehydrogenase (EC 1.3.8.4); short-chain acyl-CoA dehydrogenase (EC 1.3.8.1). Genes: LSAA_14801 (A0A7R8HEQ9)
  3-methylbutanoyl-CoA + oxidized [electron-transfer flavoprotein] + H(+) = 3-methylbut-2-enoyl-CoA + reduced [electron-transfer flavoprotein] [RHEA:12276]
  butanoyl-CoA + oxidized [electron-transfer flavoprotein] + H(+) = (2E)-butenoyl-CoA + reduced [electron-transfer flavoprotein] [RHEA:24004]
  pentanoyl-CoA + oxidized [electron-transfer flavoprotein] + H(+) = (2E)-pentenoyl-CoA + reduced [electron-transfer flavoprotein] [RHEA:43456]
  hexanoyl-CoA + oxidized [electron-transfer flavoprotein] + H(+) = (2E)-hexenoyl-CoA + reduced [electron-transfer flavoprotein] [RHEA:43464]
Step 1 of 3: isovaleryl-CoA dehydrogenase (EC 1.3.8.4); short-chain acyl-CoA dehydrogenase (EC 1.3.8.1). Genes: IVD (D3PGR5)
  3-methylbutanoyl-CoA + oxidized [electron-transfer flavoprotein] + H(+) = 3-methylbut-2-enoyl-CoA + reduced [electron-transfer flavoprotein] [RHEA:12276]
  hexanoyl-CoA + oxidized [electron-transfer flavoprotein] + H(+) = (2E)-hexenoyl-CoA + reduced [electron-transfer flavoprotein] [RHEA:43464]
  butanoyl-CoA + oxidized [electron-transfer flavoprotein] + H(+) = (2E)-butenoyl-CoA + reduced [electron-transfer flavoprotein] [RHEA:24004]
  pentanoyl-CoA + oxidized [electron-transfer flavoprotein] + H(+) = (2E)-pentenoyl-CoA + reduced [electron-transfer flavoprotein] [RHEA:43456]
Step 2 of 3: methylcrotonoyl-CoA carboxylase (EC 6.4.1.4). Genes: LSAA_1639 (A0A7R8H035)
  3-methylbut-2-enoyl-CoA + hydrogencarbonate + ATP = 3-methyl-(2E)-glutaconyl-CoA + ADP + phosphate + H(+) [RHEA:13589]

Pathway: L-leucine degradation (amino-acid degradation) in Lepeophtheirus salmonis.
